Riboflavin biosynthesis in Streptomyces sporangiiformans

Class: Cofactor biosynthesis. Proteins placed by automatic annotation (unreviewed entries).

Sub-pathway: 2-hydroxy-3-oxobutyl phosphate from D-ribulose 5-phosphate
Step 1 of 1: 3,4-dihydroxy-2-butanone-4-phosphate synthase (EC 4.1.99.12); GTP cyclohydrolase II (EC 3.5.4.25). Genes: ribBA (FGD71_044045, A0A505D081)
  D-ribulose 5-phosphate = (2S)-2-hydroxy-3-oxobutyl phosphate + formate + H(+) [RHEA:18457]
  GTP + 4 H2O = 2,5-diamino-6-hydroxy-4-(5-phosphoribosylamino)-pyrimidine + formate + 2 phosphate + 3 H(+) [RHEA:23704]

Sub-pathway: 5-amino-6-(D-ribitylamino)uracil from GTP
Step 1 of 4: GTP cyclohydrolase II (EC 3.5.4.25). Genes: ribA (FGD71_016690, A0A505DM48), ribA (FGD71_005030, A0A505DPZ6)
  GTP + 4 H2O = 2,5-diamino-6-hydroxy-4-(5-phosphoribosylamino)-pyrimidine + formate + 2 phosphate + 3 H(+) [RHEA:23704]
Step 2 of 4: diaminohydroxyphosphoribosylaminopyrimidine deaminase (EC 3.5.4.26); 5-amino-6-(5-phosphoribosylamino)uracil reductase (EC 1.1.1.193). Genes: FGD71_016680 (A0A505DE38)
  2,5-diamino-6-hydroxy-4-(5-phosphoribosylamino)-pyrimidine + H2O + H(+) = 5-amino-6-(5-phospho-D-ribosylamino)uracil + NH4(+) [RHEA:21868]
  5-amino-6-(5-phospho-D-ribitylamino)uracil + NADP(+) = 5-amino-6-(5-phospho-D-ribosylamino)uracil + NADPH + H(+) [RHEA:17845]

Sub-pathway: riboflavin from 2-hydroxy-3-oxobutyl phosphate and 5-amino-6-(D-ribitylamino)uracil
Step 1 of 2: 6,7-dimethyl-8-ribityllumazine synthase (EC 2.5.1.78). Genes: ribH (FGD71_044050, A0A505DGJ6)
  (2S)-2-hydroxy-3-oxobutyl phosphate + 5-amino-6-(D-ribitylamino)uracil = 6,7-dimethyl-8-(1-D-ribityl)lumazine + phosphate + 2 H2O + H(+) [RHEA:26152]
